# Carbon fixation pathways in prokaryotes - Mycoplasmopsis columboralis
KEGG pathway mcou00720
Organism: Mycoplasmopsis columboralis (Prokaryotes > Bacteria > Mycoplasmatota > Mycoplasmopsis)
Projected from a reference pathway through KEGG orthologs, so not all of it need apply to this organism.
Class: Metabolism > Energy metabolism

Phosphate acetyltransferase-acetate kinase pathway, acetyl-CoA => acetate (module M00579, complete in this genome):
1. Acetyl-CoA <=> Acetyl phosphate. Acetyl-CoA + Orthophosphate <=> CoA + Acetyl phosphate (R00230, EC 2.3.1.8). Catalysed by phosphate acetyltransferase: eutD (NCTC10179_00593).
2. Acetyl phosphate <=> Acetate. ATP + Acetate <=> ADP + Acetyl phosphate (R00315, EC 2.7.2.1). Catalysed by acetate kinase: ackA (NCTC10179_00594).

Further reactions:
- 10-Formyltetrahydrofolate => 5,10-Methenyltetrahydrofolate. 5,10-Methenyltetrahydrofolate + H2O <=> 10-Formyltetrahydrofolate + H+ (R01655, EC 3.5.4.9). Catalysed by methylenetetrahydrofolate dehydrogenase (NADP+) / methenyltetrahydrofolate cyclohydrolase: folD (NCTC10179_00030).
- 5,10-Methenyltetrahydrofolate => 5,10-Methylenetetrahydrofolate. 5,10-Methylenetetrahydrofolate + NADP+ <=> 5,10-Methenyltetrahydrofolate + NADPH (R01220, EC 1.5.1.5). Catalysed by methylenetetrahydrofolate dehydrogenase (NADP+) / methenyltetrahydrofolate cyclohydrolase: folD.

Modules complete in this genome:
- Phosphate acetyltransferase-acetate kinase pathway, acetyl-CoA => acetate (M00579)
